Protein biosynthesis > organelle machinery > plastidial ribosome biogenesis > large ribosomal subunit proteome > component bL34c
Oryza sativa Japonica Group, MapMan bin assignment (MapMan store resource 541)

Identifier: 17.6.2.2.29
Parent bin: Protein biosynthesis > organelle machinery > plastidial ribosome biogenesis > large ribosomal subunit proteome

Genes assigned to this bin (1):
- LOC4327541 (large ribosomal subunit protein bL34c)
